Aminoacyl-tRNA synthetases in Jeotgalibaca dankookensis EX-07

Genome GCF_002005405.1 (Bacilli); 23 of 26 orthologous groups present.

- AlaS, Alanyl-tRNA synthetase (COG0013; EC 6.1.1.7): BW727_RS02450 (WP_062467654.1, 879 aa)
- AsnS, Aspartyl/asparaginyl-tRNA synthetase (COG0017; EC 6.1.1.22): BW727_RS03340 (WP_062468491.1, 432 aa)
- ArgS, Arginyl-tRNA synthetase (COG0018; EC 6.1.1.19): BW727_RS00350 (WP_062470664.1, 563 aa)
- AspS, Aspartyl-tRNA synthetase (COG0173; EC 6.1.1.12): BW727_RS03835 (WP_062469999.1, 588 aa)
- CysS, Cysteinyl-tRNA synthetase (COG0215; EC 6.1.1.16): BW727_RS08855 (WP_062470046.1, 469 aa)
- GatA, Asp-tRNAAsn/Glu-tRNAGln amidotransferase A subunit or related amidase (COG0154; EC 6.3.5.7): BW727_RS00315 (WP_062471461.1, 484 aa), BW727_RS01930 (WP_062468364.1, 336 aa), BW727_RS06875 (WP_149025740.1, 483 aa)
- GatB, Asp-tRNAAsn/Glu-tRNAGln amidotransferase B subunit (COG0064): BW727_RS00320 (WP_062471463.1, 476 aa)
- GatC, Asp-tRNAAsn/Glu-tRNAGln amidotransferase C subunit (COG0721): BW727_RS00310 (WP_062471458.1, 102 aa)
- GlyS, Glycyl-tRNA synthetase beta subunit (COG0751; EC 6.1.1.14): BW727_RS03895 (WP_062469410.1, 687 aa)
- GlyQ, Glycyl-tRNA synthetase alpha subunit (COG0752; EC 6.1.1.14): BW727_RS03890 (WP_062469412.1, 305 aa)
- HisS, Histidyl-tRNA synthetase (COG0124; EC 6.1.1.21): BW727_RS03830 (WP_062469996.1, 439 aa)
- IleS, Isoleucyl-tRNA synthetase (COG0060; EC 6.1.1.5): BW727_RS02250 (WP_062471236.1, 920 aa)
- LeuS, Leucyl-tRNA synthetase (COG0495; EC 6.1.1.4): BW727_RS04770 (WP_062471904.1, 804 aa)
- LysU, Lysyl-tRNA synthetase (class II) (COG1190; EC 6.1.1.6): BW727_RS07340 (WP_149025764.1, 491 aa)
- MetG, Methionyl-tRNA synthetase (COG0143; EC 6.1.1.10): BW727_RS07475 (WP_062470908.1, 673 aa)
- PheS, Phenylalanyl-tRNA synthetase alpha subunit (COG0016; EC 6.1.1.20): BW727_RS04715 (WP_062471872.1, 349 aa)
- PheT, Phenylalanyl-tRNA synthetase beta subunit (COG0072; EC 6.1.1.20): BW727_RS04710 (WP_062471869.1, 804 aa)
- ProS, Prolyl-tRNA synthetase (COG0442; EC 6.1.1.15): BW727_RS10300 (WP_062468285.1, 479 aa)
- SerS, Seryl-tRNA synthetase (COG0172; EC 6.1.1.11): BW727_RS08025 (WP_062469544.1, 425 aa), BW727_RS09960 (WP_062472366.1, 433 aa)
- TrpS, Tryptophanyl-tRNA synthetase (COG0180; EC 6.1.1.2): BW727_RS01775 (WP_077795699.1, 327 aa)
- TyrS, Tyrosyl-tRNA synthetase (COG0162; EC 6.1.1.1): BW727_RS07485 (WP_062470914.1, 420 aa)
- ThrS, Threonyl-tRNA synthetase (COG0441; EC 6.1.1.3): BW727_RS01735 (WP_062468430.1, 644 aa)
- ValS, Valyl-tRNA synthetase (COG0525; EC 6.1.1.9): BW727_RS02315 (WP_062471201.1, 881 aa)
Not found in this genome: GRS1 (COG0423), LysS (COG1384), SepRS (COG2024)
